acetate conversion to acetyl-CoA

Organism: Brassica rapa ssp. Pekinensis
Source: ChinesecabbageCyc enzyme list, placed on PMN pathways by enzyme name (computationally predicted pathway/genome database)

Reactions in order:
1. coenzyme A + acetate + ATP <=> acetyl-CoA + diphosphate + AMP (EC 6.2.1.1; ACETATE--COA-LIGASE-RXN)
   enzyme: acetyl-CoA synthetase (AMP-forming), encoded by BRAA03G044220.3.5C, BRAA04G016800.3.5C, BRAA05G031390.3.5C

Genes (3): BRAA03G044220.3.5C, BRAA04G016800.3.5C, BRAA05G031390.3.5C

Identifier: PWY0-1313
Synonyms: acetic acid conversion to acetyl-CoA
Pathway class: Carboxylic Acid Degradation
Evidence in the reference record: experimental

Summary (from the reference record of this pathway):
This pathway is widely spread, and is found in archaea, bacteria and eukarya.

When halophilic archaebacteria grow on glucose they form acetate which is excreted into the medium. This conversion is catalyzed by the enzyme acetate-CoA ligase (ADP-forming) (see acetate formation from acetyl-CoA II). In stationary phase the cells consume the excreted acetate, in a pathway that involves its conversion back to acetyl-CoA. This reverse reaction is not catalyzed by acetate-CoA ligase (ADP-forming), but by acetyl-CoA synthetase (AMP-forming) [PMID 11409546].

In yeasts, respiratory dissimilation of pyruvate is initiated by its conversion into acetyl-CoA, which occurs either a direct reaction catalyzed by the mitochondrial pyruvate dehydrogenase complex, or via an indirect route, involving pyruvate decarboxylase, acetaldehyde dehydrogenase and acetyl-coenzyme A synthetase [PMID 13522696, 8012582].

Acetate plays multiple roles in the metabolism of Escherichia coli K-12. In the absence of other substrates acetate can serve as a total source of carbon and energy. The acs pathway (named after the acs gene, which encodes acetyl-CoA synthetase (AMP-forming) in this organism) is an inducible pathway that plays a major role in the aerobic utilization of acetate. Mutant strains blocked in the acs pathway grow poorly on acetate. Mutants blocked in both pathways are unable to grow on acetate. Because it is a high-affinity system, the acs pathway is the major scavenger of acetate when extracellular concentrations of it are low. It also enables Escherichia coli to utilize propanoate. Reviewed in Clark, D.P. and John E. Cronan. EcoSal module 3.4.4 [ECOSAL].
